Histidine metabolism in Fibrobacter succinogenes subsp succinogenes S85
Subsystem of EMBL GEMs Fibrobacter succinogenes subsp succinogenes S85, a genome-scale metabolic model of Fibrobacter succinogenes subsp succinogenes S85. It holds 11 reactions and 11 genes.
The model file names no subsystems; reactions are grouped by the subsystem or pathway that their identifiers have in BiGG, VMH, KEGG or MetaCyc, so a group may be only a fragment of its pathway.

reaction | equation | compartment | EC | gene rule | PMID
HISTP: Histidinol-phosphatase | H2O + L-Histidinol phosphate => L-Histidinol + Phosphate | cytosol | 3.1.3.15 | WP_014544918.1 | -
HISTD: Histidinol dehydrogenase | H2O + L-Histidinol + 2 Nicotinamide adenine dinucleotide => 3 H+ + L-Histidine + 2 Nicotinamide adenine dinucleotide - reduced | cytosol | 1.1.1.23 | WP_014544877.1 | -
HISDr: Histidase r | L-Histidine => Ammonium + Urocanate | cytosol | 4.3.1.3 | WP_014545108.1 | -
URCN: Urocanase | H2O + Urocanate => 4-Imidazolone-5-propanoate | cytosol | 4.2.1.49 | - | -
PRPPS: Phosphoribosylpyrophosphate synthetase | ATP + Alpha-D-Ribose 5-phosphate <=> AMP + H+ + 5-Phospho-alpha-D-ribose 1-diphosphate | cytosol | 2.7.6.1 | WP_014545977.1 | -
ATPPRT: ATP phosphoribosyltransferase | ATP + 5-Phospho-alpha-D-ribose 1-diphosphate => Diphosphate + 1-(5-Phosphoribosyl)-ATP | cytosol | 2.4.2.17 | WP_014545871.1 | -
PRATPP: Phosphoribosyl-ATP pyrophosphatase | H2O + 1-(5-Phosphoribosyl)-ATP => H+ + Diphosphate + 1-(5-Phosphoribosyl)-AMP | cytosol | 3.6.1.31 | WP_014545150.1 or WP_014545870.1 | -
PRAMPC: Phosphoribosyl-AMP cyclohydrolase | H2O + 1-(5-Phosphoribosyl)-AMP => 1-(5-Phosphoribosyl)-5-[(5-phosphoribosylamino)methylideneamino]imidazole-4-carboxamide | cytosol | 3.5.4.19 | WP_014545150.1 | -
PRMICI: 1-(5-phosphoribosyl)-5-[(5-phosphoribosylamino)methylideneamino)imidazole-4-carboxamide isomerase | 1-(5-Phosphoribosyl)-5-[(5-phosphoribosylamino)methylideneamino]imidazole-4-carboxamide <=> 5-[(5-phospho-1-deoxyribulos-1-ylamino)methylideneamino]-1-(5-phosphoribosyl)imidazole-4-carboxamide | cytosol | 5.3.1.16 | WP_014546881.1 | -
IG3PS: Imidazole-glycerol-3-phosphate synthase | L-Glutamine + 5-[(5-phospho-1-deoxyribulos-1-ylamino)methylideneamino]-1-(5-phosphoribosyl)imidazole-4-carboxamide => 5-Amino-1-(5-Phospho-D-ribosyl)imidazole-4-carboxamide + D-erythro-1-(Imidazol-4-yl)glycerol 3-phosphate + L-Glutamate + H+ | cytosol | 4.1.3.- | WP_014545410.1 or WP_014546916.1 or (WP_014545410.1 and WP_014546916.1) | -
IGPDH: Imidazoleglycerol-phosphate dehydratase | D-erythro-1-(Imidazol-4-yl)glycerol 3-phosphate => H2O + 3-(Imidazol-4-yl)-2-oxopropyl phosphate | cytosol | 4.2.1.19 | WP_014547135.1 | -

Genes: WP_014545871.1, WP_014545108.1, WP_014544877.1, WP_014544918.1, WP_014545410.1, WP_014546916.1, WP_014547135.1, WP_014545150.1, WP_014545870.1, WP_014546881.1, WP_014545977.1